PlantSEED subsystem: Phospholipid desaturation

Organism: Citrus sinensis. PlantSEED functional roles with their genes and reactions; genes were assigned by protein similarity to curated Arabidopsis enzymes.

Omega-6 oleate desaturase (EC 1.14.19.-)
  genes: orange1.1g016781m, orange1.1g040843m
  1-(9Z-octadecenoyl)-2-(9Z,12Z-octadecadienoyl)-sn-glycero-3-phosphocholine <=> 2 H+ + 1,2-(9Z,12Z-octadecadienoyl)-sn-glycero-3-phosphocholine
  1,2-(9Z-octadecenoyl)-sn-glycero-3-phosphocholine <=> 2 H+ + 1-18:2-2-18:1-phosphatidylcholine
  1-Hexadecanoyl-2-(9Z-octadecenoyl)-sn-glycero-3-phosphocholine <=> 2 H+ + 1-16:0-2-18:2-phosphatidylcholine
  1,2-(9Z-octadecenoyl)-sn-glycero-3-phosphocholine <=> 2 H+ + 1-(9Z-octadecenoyl)-2-(9Z,12Z-octadecadienoyl)-sn-glycero-3-phosphocholine
  1-(9Z-octadecenoyl)-2-(9Z,12Z,15Z-octadecatrienoyl)-sn-glycero-3-phosphocholine <=> 2 H+ + 1-(9Z,12Z-octadecadienoyl)-2-(9Z,12Z,15Z-octadecatrienoyl)-sn-glycero-3-phosphocholine
  1-18:3-2-18:1-phosphatidylcholine <=> 2 H+ + 1-18:3-2-18:2-phosphatidylcholine
  1-18:2-2-18:1-phosphatidylcholine <=> 2 H+ + 1,2-(9Z,12Z-octadecadienoyl)-sn-glycero-3-phosphocholine
Omega-3 linoleate desaturase (EC 1.14.19.-)
  genes: orange1.1g016642m
  1-18:3-2-18:2-phosphatidylcholine <=> 2 H+ + 1,2-(9Z,12Z,15Z-octadecatrienoyl)-sn-glycero-3-phosphocholine
  1,2-(9Z,12Z-octadecadienoyl)-sn-glycero-3-phosphocholine <=> 2 H+ + 1-18:3-2-18:2-phosphatidylcholine
  1-18:2-2-18:1-phosphatidylcholine <=> 2 H+ + 1-18:3-2-18:1-phosphatidylcholine
  1,2-(9Z,12Z-octadecadienoyl)-sn-glycero-3-phosphocholine <=> 2 H+ + 1-(9Z,12Z-octadecadienoyl)-2-(9Z,12Z,15Z-octadecatrienoyl)-sn-glycero-3-phosphocholine
  1-16:0-2-18:2-phosphatidylcholine <=> 2 H+ + 1-16:0-2-18:3-phosphatidylcholine
  1-(9Z-octadecenoyl)-2-(9Z,12Z-octadecadienoyl)-sn-glycero-3-phosphocholine <=> 2 H+ + 1-(9Z-octadecenoyl)-2-(9Z,12Z,15Z-octadecatrienoyl)-sn-glycero-3-phosphocholine
  1-(9Z,12Z-octadecadienoyl)-2-(9Z,12Z,15Z-octadecatrienoyl)-sn-glycero-3-phosphocholine <=> 2 H+ + 1,2-(9Z,12Z,15Z-octadecatrienoyl)-sn-glycero-3-phosphocholine
FAD4-type (trans) fatty acid desaturase (EC 1.14.19.-)
  genes: orange1.1g041185m
  1-(9Z,12Z-octadecadienoyl)-2-hexadecanoyl-sn-glycero-3-phospho-(1'-sn-glycerol) <=> 2 H+ + 1-(9Z,12Z-octadecadienoyl)-2-(3E-hexadecenoyl)-sn-glycero-3-phospho-(1'-sn-glycerol)
  1-18:1-2-16:0-phosphatidylglycerol <=> 2 H+ + 1-(9Z-octadecenoyl)-2-(3E-hexadecenoyl)-sn-glycero-3-phospho-(1'-sn-glycerol)
  1-(9Z,12Z,15Z-octadecatrienoyl)-2-hexadecanoyl-sn-glycero-3-phospho-(1'-sn-glycerol) <=> 2 H+ + 1-(9Z,12Z,15Z-octadecatrienoyl)-2-(3E-hexadecenoyl)-sn-glycero-3-phospho-(1'-sn-glycerol)
Omega-6 fatty acid desaturase (EC 1.14.19.-)
  genes: orange1.1g048603m, orange1.1g016781m, orange1.1g040843m
  O2 + Donor-H2 + Oleoyl-groups <=> 2 H2O + Acceptor + Linoleoyl-groups
  1-(9Z-octadecenoyl)-2-(7Z,10Z-hexadecadienoyl)-3-O-beta-D-galactosyl-sn-glycerol <=> 2 H+ + 1-(9Z,12Z-octadecadienoyl)-2-(7Z,10Z-hexadecadienoyl)-3-O-beta-D-galactosyl-sn-glycerol
  1-(9Z,12Z,15Z-octadecatrienoyl)-2-(7Z-hexadecenoyl)-3-O-beta-D-galactosyl-sn-glycerol <=> 2 H+ + 1-(9Z,12Z,15Z-octadecatrienoyl)-2-(7Z,10Z-hexadecadienoyl)-3-O-beta-D-galactosyl-sn-glycerol
  1-(9Z-octadecenoyl)-2-(7Z,10Z,13Z-hexadecatrienoyl)-3-O-beta-D-galactosyl-sn-glycerol <=> 2 H+ + 1-(9Z,12Z-octadecadienoyl)-2-(7Z,10Z,13Z-hexadecatrienoyl)-3-O-beta-D-galactosyl-sn-glycerol
  1-18:1-2-16:0-digalactosyldiacylglycerol <=> 2 H+ + 1-18:2-2-16:0-digalactosyldiacylglycerol
  1-(9Z-octadecenoyl)-2-(7Z-hexadecenoyl)-3-O-beta-D-galactosyl-sn-glycerol, <=> 2 H+ + 1-(9Z,12Z-octadecadienoyl)-2-(7Z-hexadecenoyl)-3-O-beta-D-galactosyl-sn-glycerol
  1-(9Z-octadecenoyl)-2-(7Z-hexadecenoyl)-3-O-beta-D-galactosyl-sn-glycerol, <=> 2 H+ + 1-(9Z-octadecenoyl)-2-(7Z,10Z-hexadecadienoyl)-3-O-beta-D-galactosyl-sn-glycerol
  1-(9Z-octadecenoyl)-2-(3E-hexadecenoyl)-sn-glycero-3-phospho-(1'-sn-glycerol) <=> 2 H+ + 1-(9Z,12Z-octadecadienoyl)-2-(3E-hexadecenoyl)-sn-glycero-3-phospho-(1'-sn-glycerol)
  1-(9Z,12Z-octadecadienoyl)-2-(7Z-hexadecenoyl)-3-O-beta-D-galactosyl-sn-glycerol <=> 2 H+ + 1-(9Z,12Z-octadecadienoyl)-2-(7Z,10Z-hexadecadienoyl)-3-O-beta-D-galactosyl-sn-glycerol
  1-(9Z-octadecenoyl)-2-hexadecanoyl-3-O-beta-D-galactosyl-sn-glycerol <=> 2 H+ + 1-(9Z,12Z-octadecadienoyl)-2-hexadecanoyl-3-O-beta-D-galactosyl-sn-glycerol
  1-18:1-2-16:0-phosphatidylglycerol <=> 2 H+ + 1-(9Z,12Z-octadecadienoyl)-2-hexadecanoyl-sn-glycero-3-phospho-(1'-sn-glycerol)
Omega-3 fatty acid desaturase (EC 1.14.19.-)
  genes: orange1.1g012763m, orange1.1g016642m
  1,2-(9Z,12Z-octadecadienoyl)-3-O-beta-D-galactosyl-sn-glycerol <=> 2 H+ + 1-(9Z,12Z-octadecadienoyl)-2-(9Z,12Z,15Z-octadecatrienoyl)-3-O-beta-D-galactosyl-sn-glycerol
  1-16:0-2-18:2-digalactosyldiacylglycerol <=> 2 H+ + 1-16:0-2-18:3-digalactosyldiacylglycerol
  1-(9Z,12Z-octadecadienoyl)-2-hexadecanoyl-3-O-beta-D-galactosyl-sn-glycerol <=> 2 H+ + 1-(9Z,12Z,15Z-octadecatrienoyl)-2-hexadecanoyl-3-O-beta-D-galactosyl-sn-glycerol
  1-(9Z,12Z-octadecadienoyl)-2-(7Z,10Z-hexadecadienoyl)-3-O-beta-D-galactosyl-sn-glycerol <=> 2 H+ + 1-(9Z,12Z,15Z-octadecatrienoyl)-2-(7Z,10Z-hexadecadienoyl)-3-O-beta-D-galactosyl-sn-glycerol
  1-(9Z,12Z-octadecadienoyl)-2-(9Z,12Z,15Z-octadecatrienoyl)-3-O-beta-D-galactosyl-sn-glycerol <=> 2 H+ + 1,2-(9Z,12Z,15Z-octadecatrienoyl)-3-O-beta-D-galactosyl-sn-glycerol
  1-18:2-2-16:0-digalactosyldiacylglycerol <=> 2 H+ + 1-18:3-2-16:0-digalactosyldiacylglycerol
  1-(9Z,12Z-octadecenoyl)-2-(9Z,12Z,15Z-octadecatrienoyl)-3-O-[alpha-D-galactosyl-(1->6)-O-beta-D-galactosyl]-sn-glycerol <=> 2 H+ + 1,2-(9Z,12Z,15Z-octadecatrienoyl)-3-O-[alpha-D-galactosyl-(1->6)-O-beta-D-galactosyl]-sn-glycerol
  1,2-(9Z,12Z-octadecadienoyl)-3-O-[alpha-D-galactosyl-(1->6)-O-beta-D-galactosyl]-sn-glycerol <=> 2 H+ + 1-18:3-2-18:2-digalactosyldiacylglycerol
  1-(9Z,12Z-octadecadienoyl)-2-(7Z-hexadecenoyl)-3-O-beta-D-galactosyl-sn-glycerol <=> 2 H+ + 1-(9Z,12Z,15Z-octadecatrienoyl)-2-(7Z-hexadecenoyl)-3-O-beta-D-galactosyl-sn-glycerol
  1,2-(9Z,12Z-octadecadienoyl)-3-O-[alpha-D-galactosyl-(1->6)-O-beta-D-galactosyl]-sn-glycerol <=> 2 H+ + 1-(9Z,12Z-octadecenoyl)-2-(9Z,12Z,15Z-octadecatrienoyl)-3-O-[alpha-D-galactosyl-(1->6)-O-beta-D-galactosyl]-sn-glycerol
  1-(9Z,12Z-octadecadienoyl)-2-(7Z,10Z-hexadecadienoyl)-3-O-beta-D-galactosyl-sn-glycerol <=> 2 H+ + 1-(9Z,12Z-octadecadienoyl)-2-(7Z,10Z,13Z-hexadecatrienoyl)-3-O-beta-D-galactosyl-sn-glycerol
  1-(9Z,12Z-octadecadienoyl)-2-hexadecanoyl-sn-glycero-3-phospho-(1'-sn-glycerol) <=> 2 H+ + 1-(9Z,12Z,15Z-octadecatrienoyl)-2-hexadecanoyl-sn-glycero-3-phospho-(1'-sn-glycerol)
  1-(9Z,12Z,15Z-octadecatrienoyl)-2-(7Z,10Z-hexadecadienoyl)-3-O-beta-D-galactosyl-sn-glycerol <=> 2 H+ + 1-(9Z,12Z,15Z-octadecatrienoyl)-2-(7Z,10Z,13Z-hexadecatrienoyl)-3-O-beta-D-galactosyl-sn-glycerol
  1-(9Z,12Z-octadecadienoyl)-2-(3E-hexadecenoyl)-sn-glycero-3-phospho-(1'-sn-glycerol) <=> 2 H+ + 1-(9Z,12Z,15Z-octadecatrienoyl)-2-(3E-hexadecenoyl)-sn-glycero-3-phospho-(1'-sn-glycerol)
  1,2-(9Z,12Z-octadecadienoyl)-3-O-beta-D-galactosyl-sn-glycerol <=> 2 H+ + 1-18:3-2-18:2-monogalactosyldiacylglycerol
  1-18:3-2-18:2-monogalactosyldiacylglycerol <=> 2 H+ + 1,2-(9Z,12Z,15Z-octadecatrienoyl)-3-O-beta-D-galactosyl-sn-glycerol
  1-(9Z-octadecenoyl)-2-(7Z,10Z-hexadecadienoyl)-3-O-beta-D-galactosyl-sn-glycerol <=> 2 H+ + 1-(9Z-octadecenoyl)-2-(7Z,10Z,13Z-hexadecatrienoyl)-3-O-beta-D-galactosyl-sn-glycerol
  1-18:3-2-18:2-digalactosyldiacylglycerol <=> 2 H+ + 1,2-(9Z,12Z,15Z-octadecatrienoyl)-3-O-[alpha-D-galactosyl-(1->6)-O-beta-D-galactosyl]-sn-glycerol
  1-(9Z,12Z-octadecadienoyl)-2-(7Z,10Z,13Z-hexadecatrienoyl)-3-O-beta-D-galactosyl-sn-glycerol <=> 2 H+ + 1-(9Z,12Z,15Z-octadecatrienoyl)-2-(7Z,10Z,13Z-hexadecatrienoyl)-3-O-beta-D-galactosyl-sn-glycerol

Class: Lipids

MetaCyc pathways covered: phospholipid desaturation